A KEGG organism pathway
Organism: Corynebacterium belfantii (Prokaryotes > Bacteria > Actinomycetota > Corynebacterium)
The steps and any description are KEGG's general ones. This genome's genes are matched to them by orthology.

## Reaction sequence 1
(1) D-Galactose <=> alpha-D-Galactose (R10619, EC 5.1.3.3). Catalysed by aldose 1-epimerase: ABMV07_05525.
(2) alpha-D-Galactose => alpha-D-Galactose 1-phosphate. ATP + alpha-D-Galactose <=> ADP + alpha-D-Galactose 1-phosphate (R01092, EC 2.7.1.6). Catalysed by galactokinase: galK (ABMV07_05545), ABMV07_09295.
(3) alpha-D-Galactose 1-phosphate + UDP-glucose <=> UDP-alpha-D-galactose + D-Glucose 1-phosphate. UDP-glucose + alpha-D-Galactose 1-phosphate <=> D-Glucose 1-phosphate + UDP-alpha-D-galactose (R00955, EC 2.7.7.12). Catalysed by UDPglucose--hexose-1-phosphate uridylyltransferase: galT (ABMV07_05540).
(4) UDP-alpha-D-galactose <=> UDP-glucose. UDP-glucose <=> UDP-alpha-D-galactose (R00291, EC 5.1.3.2). Catalysed by UDP-glucose 4-epimerase: galE (ABMV07_08005).

## Further reactions
- UDP-alpha-D-galactose <=> UDP-alpha-D-galactofuranose (R00505, EC 5.4.99.9). Catalysed by UDP-galactopyranose mutase: glf (ABMV07_12765).
- D-Tagatose 6-phosphate <=> D-Tagatose 1,6-bisphosphate. D-Tagatose 6-phosphate + ATP <=> D-Tagatose 1,6-bisphosphate + ADP (R03236, EC 2.7.1.11). Catalysed by ATP-dependent phosphofructokinase / diphosphate-dependent phosphofructokinase: ABMV07_06040.
- alpha-D-Glucose <=> alpha-D-Glucose 6-phosphate. ATP + alpha-D-Glucose <=> ADP + alpha-D-Glucose 6-phosphate (R01786, EC 2.7.1.2). Catalysed by glucokinase: ABMV07_02600, ABMV07_09060.
- Sucrose => D-Glucose + D-Fructose. Sucrose + H2O <=> D-Fructose + D-Glucose (R00801, EC 3.2.1.20, 3.2.1.26). Catalysed by alpha-glucosidase: ABMV07_02660, ABMV07_13305; beta-fructofuranosidase: ABMV07_05415.
- Raffinose => Melibiose. Raffinose + H2O <=> Melibiose + D-Fructose (R02410, EC 3.2.1.26). Catalysed by beta-fructofuranosidase: ABMV07_05415.
- Stachyose => D-Gal alpha 1->6D-Gal alpha 1->6D-Glucose. Stachyose + H2O <=> D-Gal alpha 1->6D-Gal alpha 1->6D-Glucose + D-Fructose (R03635, EC 3.2.1.26). Catalysed by beta-fructofuranosidase: ABMV07_05415.
- D-Glucose 1-phosphate <=> UDP-glucose. UTP + D-Glucose 1-phosphate <=> Diphosphate + UDP-glucose (R00289, EC 2.7.7.9). Catalysed by UTP--glucose-1-phosphate uridylyltransferase: ABMV07_04775.
- D-Glucose 1-phosphate <=> alpha-D-Glucose 6-phosphate (R00959, EC 5.4.2.2). Catalysed by phosphoglucomutase: pgm (ABMV07_10790).

This pathway is Galactose metabolism - Corynebacterium belfantii.
KEGG pathway cbel00052
Class: Metabolism > Carbohydrate metabolism

## Modules complete in this genome
- Galactose degradation, Leloir pathway, galactose => alpha-D-glucose-1P (M00632)
- UDP-Gal biosynthesis, Gal => UDP-Gal (M00554)
- UDP-Galf biosynthesis, UDP-Glc => UDP-Galf (M01004)
